AMP biosynthesis via de novo pathway in Bifidobacterium ruminantium

Class: Purine metabolism. Proteins placed by automatic annotation (unreviewed entries).

Sub-pathway: AMP from IMP
Step 1 of 2: adenylosuccinate synthase (EC 6.3.4.4). Genes: purA (BRUM_0439, A0A087CVK9)
  IMP + L-aspartate + GTP = N(6)-(1,2-dicarboxyethyl)-AMP + GDP + phosphate + 2 H(+) [RHEA:15753]
